# Cysteine and methionine metabolism - Streptomyces alboniger
KEGG pathway salw00270
Organism: Streptomyces alboniger (Prokaryotes > Bacteria > Actinomycetota > Streptomyces)
Derived from the reference map by orthology, which does not show that the pathway is active here.
Class: Metabolism > Amino acid metabolism

Methionine biosynthesis, aspartate => homoserine => methionine (module M00017, complete in this genome):
1. L-Aspartate => 4-Phospho-L-aspartate. ATP + L-Aspartate <=> ADP + 4-Phospho-L-aspartate (R00480, EC 2.7.2.4). Catalysed by aspartate kinase: CP975_18725.
2. 4-Phospho-L-aspartate => L-Aspartate 4-semialdehyde. L-Aspartate 4-semialdehyde + Orthophosphate + NADP+ <=> 4-Phospho-L-aspartate + NADPH + H+ (R02291, EC 1.2.1.11). Catalysed by aspartate-semialdehyde dehydrogenase: CP975_12025, CP975_18730.
3. L-Aspartate 4-semialdehyde <=> L-Homoserine. L-Homoserine + NAD+ <=> L-Aspartate 4-semialdehyde + NADH + H+ (R01773, EC 1.1.1.3). Catalysed by homoserine dehydrogenase: CP975_24440. Alternatively: L-Homoserine + NADP+ <=> L-Aspartate 4-semialdehyde + NADPH + H+ (R01775, EC 1.1.1.3). Catalysed by homoserine dehydrogenase: CP975_24440.
4. L-Homoserine <=> O-Succinyl-L-homoserine. Succinyl-CoA + L-Homoserine <=> CoA + O-Succinyl-L-homoserine (R01777, EC 2.3.1.46). Catalysed by homoserine O-acetyltransferase/O-succinyltransferase: CP975_27455.
5. O-Succinyl-L-homoserine => L-Cystathionine. O-Succinyl-L-homoserine + L-Cysteine <=> L-Cystathionine + Succinate (R03260, EC 2.5.1.48). Catalysed by cystathionine gamma-synthase: CP975_22210.
6. From the product of step 3: L-Homoserine => O-Phospho-L-homoserine. ATP + L-Homoserine <=> ADP + O-Phospho-L-homoserine (R01771, EC 2.7.1.39). Catalysed by homoserine kinase: CP975_24450.
7. O-Phospho-L-homoserine => L-Cystathionine. Reaction R13363. No gene is listed for this step.
8. L-Cystathionine => L-Homocysteine. L-Cystathionine + H2O <=> L-Homocysteine + Ammonia + Pyruvate (R01286, EC 4.4.1.13). Catalysed by cysteine-S-conjugate beta-lyase: CP975_33765.
9. L-Homocysteine => L-Methionine. 5-Methyltetrahydrofolate + L-Homocysteine <=> Tetrahydrofolate + L-Methionine (R00946, EC 2.1.1.13). Catalysed by 5-methyltetrahydrofolate--homocysteine methyltransferase: metH (CP975_06470).

Methionine degradation (module M00035, complete in this genome):
1. L-Methionine => S-Adenosyl-L-methionine. Orthophosphate + Diphosphate + S-Adenosyl-L-methionine <=> ATP + L-Methionine + H2O (R00177, EC 2.5.1.6). Catalysed by S-adenosylmethionine synthetase: CP975_05470.
2. S-Adenosyl-L-methionine => S-Adenosyl-L-homocysteine. S-Adenosyl-L-methionine + DNA cytosine <=> S-Adenosyl-L-homocysteine + 5-Methylcytosine in DNA (R04858, EC 2.1.1.37). Catalysed by DNA (cytosine-5)-methyltransferase 1: CP975_12895, CP975_12900, CP975_18980.
3. S-Adenosyl-L-homocysteine => L-Homocysteine. S-Adenosyl-L-homocysteine + H2O <=> Adenosine + L-Homocysteine (R00192, EC 3.13.2.1). Catalysed by adenosylhomocysteinase: CP975_13775.
4. L-Serine + L-Homocysteine => L-Cystathionine. L-Serine + L-Homocysteine <=> L-Cystathionine + H2O (R01290, EC 4.2.1.22). Catalysed by cystathionine beta-synthase: CP975_14145, CP975_28155.

Methionine salvage pathway (module M00034, partly present):
1. L-Methionine => S-Adenosyl-L-methionine. Reaction R00177 (CP975_05470), as in step 1 of module M00035.
2. S-Adenosyl-L-methionine => S-Adenosylmethioninamine. Reaction R00178. No gene is listed for this step.
3. S-Adenosylmethioninamine => 5'-Methylthioadenosine. S-Adenosylmethioninamine + Putrescine <=> 5'-Methylthioadenosine + Spermidine (R01920, EC 2.5.1.16). Catalysed by spermidine synthase: CP975_18540.
4. 5'-Methylthioadenosine => 5-Methylthio-D-ribose. Reaction R01401. No gene is listed for this step.
5. 5-Methylthio-D-ribose => S-Methyl-5-thio-D-ribose 1-phosphate. Reaction R04143. No gene is listed for this step.
  Alternative to steps 4-5: 5'-Methylthioadenosine => S-Methyl-5-thio-D-ribose 1-phosphate. 5'-Methylthioadenosine + Orthophosphate <=> Adenine + S-Methyl-5-thio-D-ribose 1-phosphate (R01402, EC 2.4.2.28). Catalysed by 5'-methylthioadenosine phosphorylase: CP975_14705; purine-nucleoside/S-methyl-5'-thioadenosine phosphorylase / adenosine deaminase: pgeF (CP975_09090).
6. S-Methyl-5-thio-D-ribose 1-phosphate <=> S-Methyl-5-thio-D-ribulose 1-phosphate (R04420, EC 5.3.1.23). Catalysed by methylthioribose-1-phosphate isomerase: mtnA (CP975_06510), mtnA (CP975_13710).
7. S-Methyl-5-thio-D-ribulose 1-phosphate => 2,3-Diketo-5-methylthiopentyl-1-phosphate. S-Methyl-5-thio-D-ribulose 1-phosphate <=> 2,3-Diketo-5-methylthiopentyl-1-phosphate + H2O (R07392, EC 4.2.1.109). Catalysed by methylthioribulose-1-phosphate dehydratase: mtnB (CP975_06505).
8. 2,3-Diketo-5-methylthiopentyl-1-phosphate => 2-Hydroxy-3-keto-5-methylthiopentenyl-1-phosphate. Reaction R07393. No gene is listed for this step.
9. 2-Hydroxy-3-keto-5-methylthiopentenyl-1-phosphate => 1,2-Dihydroxy-5-(methylthio)pent-1-en-3-one. Reaction R07394. No gene is listed for this step.
  Alternative to steps 8-9: 2,3-Diketo-5-methylthiopentyl-1-phosphate => 1,2-Dihydroxy-5-(methylthio)pent-1-en-3-one. 2,3-Diketo-5-methylthiopentyl-1-phosphate + H2O <=> 1,2-Dihydroxy-5-(methylthio)pent-1-en-3-one + Orthophosphate (R07395, EC 3.1.3.77). Catalysed by enolase-phosphatase E1: mtnC (CP975_06500).
10. 1,2-Dihydroxy-5-(methylthio)pent-1-en-3-one => 4-Methylthio-2-oxobutanoic acid. 1,2-Dihydroxy-5-(methylthio)pent-1-en-3-one + Oxygen <=> 4-Methylthio-2-oxobutanoic acid + Formate (R07364, EC 1.13.11.54). Catalysed by 1,2-dihydroxy-3-keto-5-methylthiopentene dioxygenase: CP975_06495.
11. 4-Methylthio-2-oxobutanoic acid => L-Methionine. Reaction R07396 or R12507. No gene is listed for this step.

Further reactions:
  L-Cystathionine <=> L-Cysteine. L-Cystathionine + H2O <=> L-Cysteine + Ammonia + 2-Oxobutanoate (R01001, EC 4.4.1.1). Catalysed by cystathionine gamma-lyase: CP975_17465.
  O-Acetyl-L-serine + Hydrogen sulfide => L-Cysteine. O-Acetyl-L-serine + Hydrogen sulfide <=> L-Cysteine + Acetate (R00897, EC 2.5.1.47). Catalysed by cysteine synthase: cysK (CP975_27460).
  5'-Methylthioadenosine => 5'-S-Methyl-5'-thioinosine. 5'-Methylthioadenosine + H2O <=> 5'-S-Methyl-5'-thioinosine + Ammonia (R09660, EC 3.5.4.31). Catalysed by 5-methylthioadenosine/S-adenosylhomocysteine deaminase: CP975_06520, CP975_08480.
  1,2-Dihydroxy-5-(methylthio)pent-1-en-3-one => 3-(Methylthio)propanoate. 1,2-Dihydroxy-5-(methylthio)pent-1-en-3-one + Oxygen <=> 3-(Methylthio)propanoate + Formate + CO (R07363, EC 1.13.11.53). Catalysed by 1,2-dihydroxy-3-keto-5-methylthiopentene dioxygenase: CP975_06495.
  L-Homocysteine => L-Methionine. S-Methyl-L-methionine + L-Homocysteine <=> 2 L-Methionine (R11063, EC 2.1.1.10). Catalysed by homocysteine S-methyltransferase: CP975_04460.
  S-Inosyl-L-homocysteine => S-Adenosyl-L-homocysteine. S-Adenosyl-L-homocysteine + H2O <=> S-Inosyl-L-homocysteine + Ammonia (R00193, EC 3.5.4.28). Catalysed by 5-methylthioadenosine/S-adenosylhomocysteine deaminase: CP975_06520, CP975_08480.
  L-Homoserine => O-Acetyl-L-homoserine. Acetyl-CoA + L-Homoserine <=> CoA + O-Acetyl-L-homoserine (R01776, EC 2.3.1.31). Catalysed by homoserine O-acetyltransferase/O-succinyltransferase: CP975_27455.
  O-Acetyl-L-homoserine => L-Homocysteine. O-Acetyl-L-homoserine + Thiosulfate + Thioredoxin + H+ <=> L-Homocysteine + Sulfite + Thioredoxin disulfide + Acetate (R02026). Catalysed by cystathionine gamma-synthase: CP975_22210.
  O-Acetyl-L-homoserine => L-Cystathionine. O-Acetyl-L-homoserine + L-Cysteine <=> L-Cystathionine + Acetate (R03217, EC 2.5.1.48). Catalysed by cystathionine gamma-synthase: CP975_22210.
  O-Succinyl-L-homoserine => 2-Oxobutanoate. O-Succinyl-L-homoserine + H2O <=> 2-Oxobutanoate + Succinate + Ammonia (R00999, EC 2.5.1.48). Catalysed by cystathionine gamma-synthase: CP975_22210.
  2-Oxobutanoate <=> (S)-2-Aminobutanoate. (S)-2-Aminobutanoate + 2-Oxoglutarate <=> 2-Oxobutanoate + L-Glutamate (R10991, EC 2.6.1.42). Catalysed by branched-chain amino acid aminotransferase: CP975_05830, CP975_25405.
  (S)-2-Aminobutanoate => gamma-L-Glutamyl-L-2-aminobutyrate. ATP + L-Glutamate + (S)-2-Aminobutanoate <=> ADP + Orthophosphate + gamma-L-Glutamyl-L-2-aminobutyrate (R10993, EC 6.3.2.2). Catalysed by glutamate---cysteine ligase: egtA (CP975_32115).
  O-Succinyl-L-homoserine => L-Homocysteine. O-Succinyl-L-homoserine + Hydrogen sulfide <=> L-Homocysteine + Succinate (R01288, EC 2.5.1.48). Catalysed by cystathionine gamma-synthase: CP975_22210.
  L-Cysteine <=> Pyruvate. L-Cysteine + H2O <=> Hydrogen sulfide + Pyruvate + Ammonia (R00782, EC 4.4.1.1, 4.4.1.13, 4.4.1.28). Catalysed by cystathionine gamma-lyase: CP975_17465; cysteine-S-conjugate beta-lyase: CP975_33765; L-cysteine desulfidase: CP975_04005.
  3-Sulfino-L-alanine => 3-Sulfinylpyruvate. 3-Sulfino-L-alanine + 2-Oxoglutarate <=> 3-Sulfinylpyruvate + L-Glutamate (R02619, EC 2.6.1.1). Catalysed by aspartate aminotransferase: CP975_03140, CP975_20905.
  Mercaptopyruvate => Pyruvate. Mercaptopyruvate + Thioredoxin <=> Hydrogen sulfide + Pyruvate + Thioredoxin disulfide (R03105, EC 2.8.1.2). Catalysed by thiosulfate/3-mercaptopyruvate sulfurtransferase: CP975_16390, CP975_26990.
  L-Cysteine <=> Mercaptopyruvate. L-Cysteine + 2-Oxoglutarate <=> Mercaptopyruvate + Glutamate (R00896, EC 2.6.1.1). Catalysed by aspartate aminotransferase: CP975_03140, CP975_20905.
  L-Cysteate <=> 3-Sulfopyruvate. L-Cysteate + 2-Oxoglutarate <=> 3-Sulfopyruvate + L-Glutamate (R02433, EC 2.6.1.1). Catalysed by aspartate aminotransferase: CP975_03140, CP975_20905.
  L-Cystine => Thiocysteine. L-Cystine + H2O <=> Pyruvate + Ammonia + Thiocysteine (R02408, EC 4.4.1.1, 4.4.1.13). Catalysed by cystathionine gamma-lyase: CP975_17465; cysteine-S-conjugate beta-lyase: CP975_33765.
  L-Serine => Dehydroalanine. L-Serine <=> Dehydroalanine + H2O (R00590, EC 4.3.1.17). Catalysed by L-serine dehydratase: CP975_25065.
  O-Phospho-L-serine <=> 3-Phosphonooxypyruvate. O-Phospho-L-serine + 2-Oxoglutarate <=> 3-Phosphonooxypyruvate + L-Glutamate (R04173, EC 2.6.1.52). Catalysed by phosphoserine aminotransferase: serC (CP975_15445).
  3-Phosphonooxypyruvate <=> 3-Phospho-D-glycerate. 3-Phospho-D-glycerate + NAD+ <=> 3-Phosphonooxypyruvate + NADH + H+ (R01513, EC 1.1.1.95). Catalysed by D-3-phosphoglycerate dehydrogenase / 2-oxoglutarate reductase: CP975_25325.
  O-Phospho-L-serine => L-Cysteine. O-Phospho-L-serine + Hydrogen sulfide <=> L-Cysteine + Orthophosphate (R07274, EC 2.5.1.47). Catalysed by cysteine synthase: cysK.
  (2R)-3-Sulfolactate <=> 3-Sulfopyruvate. (2R)-3-Sulfolactate + NAD+ <=> 3-Sulfopyruvate + NADH + H+ (R07136, EC 1.1.1.37). Catalysed by malate dehydrogenase: CP975_21570.

Modules complete in this genome:
  Methionine degradation (M00035)
  Cysteine biosynthesis, homocysteine + serine => cysteine (M00338)
  Methionine biosynthesis, aspartate => homoserine => methionine (M00017)
